Tricarboxylic acid cycle in Parazoarcus communis SWub3 = DSM 12120

Class: Carbohydrate metabolism. Proteins placed by automatic annotation (unreviewed entries).

Sub-pathway: isocitrate from oxaloacetate
Step 1 of 2: citrate synthase (unknown stereospecificity) (EC 2.3.3.16); citrate (Si)-synthase (EC 2.3.3.1). Genes: gltA (DNK49_11770, A0A323UV56)
  oxaloacetate + acetyl-CoA + H2O = citrate + CoA + H(+) [RHEA:16845]
Step 1 of 2: citrate synthase (unknown stereospecificity) (EC 2.3.3.16); citrate (Si)-synthase (EC 2.3.3.1); 2-methylcitrate synthase (EC 2.3.3.5). Genes: DNK49_02855 (A0A323V0I5)
  oxaloacetate + acetyl-CoA + H2O = citrate + CoA + H(+) [RHEA:16845]
  propanoyl-CoA + oxaloacetate + H2O = (2S,3S)-2-methylcitrate + CoA + H(+) [RHEA:23780]
Step 2 of 2: aconitate hydratase (EC 4.2.1.3); 2-methylisocitrate dehydratase (EC 4.2.1.99). Genes: acnB (DNK49_15245, A0A323UX64)
  citrate = D-threo-isocitrate [RHEA:10336]
  (2S,3R)-3-hydroxybutane-1,2,3-tricarboxylate = 2-methyl-cis-aconitate + H2O [RHEA:17941]

Sub-pathway: succinate from succinyl-CoA (ligase route)
Step 1 of 1: succinate--CoA ligase (ADP-forming) (EC 6.2.1.5); succinate--CoA ligase (GDP-forming) (EC 6.2.1.4). Genes: sucD (DNK49_06070, A0A323UY97), sucC (DNK49_06075, A0A323V1Q9)
  succinate + ATP + CoA = succinyl-CoA + ADP + phosphate [RHEA:17661]
  GTP + succinate + CoA = succinyl-CoA + GDP + phosphate [RHEA:22120]

Sub-pathway: fumarate from succinate (eukaryal route)
Step 1 of 1: succinate dehydrogenase (EC 1.3.5.1). Genes: sdhA (DNK49_11755, A0A323UWJ6)
  a quinone + succinate = fumarate + a quinol [RHEA:40523]

Not placed at a step:
Other members. Genes: sdhD (DNK49_11750, A0A323UTH2)
